Organism: Geothermobacter hydrogeniphilus. Proteins placed by automatic annotation (unreviewed entries).

Sub-pathway: heme O from protoheme
Step 1 of 1: heme o synthase (EC 2.5.1.141). Genes: ctaB (B5V00_09220, A0A1X0Y461)
  heme b + (2E,6E)-farnesyl diphosphate + H2O = Fe(II)-heme o + diphosphate [RHEA:28070]

Pathway: heme O biosynthesis (porphyrin-containing compound metabolism) in Geothermobacter hydrogeniphilus.
